5-phospho-alpha-D-ribose 1-diphosphate biosynthesis in Anoxybacter fermentans

Class: Metabolic intermediate biosynthesis. Proteins placed by automatic annotation (unreviewed entries).

Sub-pathway: 5-phospho-alpha-D-ribose 1-diphosphate from D-ribose 5-phosphate (route I)
Step 1 of 1: ribose-phosphate diphosphokinase (EC 2.7.6.1). Genes: prs (BBF96_14885, A0A3S9T200)
  D-ribose 5-phosphate + ATP = 5-phospho-alpha-D-ribose 1-diphosphate + AMP + H(+) [RHEA:15609]

Not placed at a step:
Member: phosphopentomutase (EC 5.4.2.7). Genes: deoB (BBF96_08580, A0A3S9T2V2)
  alpha-D-ribose 1-phosphate = D-ribose 5-phosphate [RHEA:18793]
  2-deoxy-alpha-D-ribose 1-phosphate = 2-deoxy-D-ribose 5-phosphate [RHEA:27658]
